Acarbose and validamycin biosynthesis - Streptomyces cyanogenus
KEGG pathway scyg00525
Organism: Streptomyces cyanogenus (Prokaryotes > Bacteria > Actinomycetota > Streptomyces)
Derived from the reference map by orthology, which does not show that the pathway is active here.
Class: Metabolism > Biosynthesis of other secondary metabolites

[Reactions]
alpha-D-Sedoheptulopyranose 7-phosphate => 2-epi-5-epi-Valiolone. alpha-D-Sedoheptulopyranose 7-phosphate <=> 2-epi-5-epi-Valiolone + Orthophosphate (R10937, EC 4.2.3.152). Catalysed by 2-epi-5-epi-valiolone synthase: aroB2 (S1361_01415).
Validoxylamine A 7'-phosphate => Validoxylamine A. Validoxylamine A 7'-phosphate + H2O <=> Validoxylamine A + Orthophosphate (R11240, EC 3.1.3.101). Catalysed by validoxylamine A 7'-phosphate phosphatase: S1361_37275.
Acarbose => Acarbose 7IV-phosphate. ATP + Acarbose <=> ADP + Acarbose 7IV-phosphate (R11184, EC 2.7.1.187). Catalysed by acarbose 7IV-phosphotransferase: ydjH3 (S1361_33170).
D-Glucose 1-phosphate => dTDP-glucose. dTTP + D-Glucose 1-phosphate <=> Diphosphate + dTDP-glucose (R02328, EC 2.7.7.24). Catalysed by glucose-1-phosphate thymidylyltransferase: rmlA1 (S1361_04990), rmlA2 (S1361_29900), rmlA3 (S1361_29975), rmlA4 (S1361_37200).
dTDP-glucose => dTDP-4-oxo-6-deoxy-D-glucose. dTDP-glucose <=> dTDP-4-oxo-6-deoxy-D-glucose + H2O (R06513, EC 4.2.1.46). Catalysed by dTDP-glucose 4,6-dehydratase: S1361_03790, strE1 (S1361_04995), strE3 (S1361_29905), strE4 (S1361_37205).

[Compounds on the reference map, across all species]
D-Glucose 1-phosphate; dTDP-glucose; dTDP-4-amino-4,6-dideoxy-D-glucose; Acarbose; dTDP-4-oxo-6-deoxy-D-glucose; Validamycin A; 2-epi-5-epi-Valiolone; 2-epi-5-epi-Valiolone 7-phosphate; 5-epi-Valiolone 7-phosphate; 5-epi-Valiolone; 2-Keto-5-epi-valiolone; Valienone; Valienone 7-phosphate; Salbostatin; Cetoniacytone A; Validoxylamine A; alpha-D-Sedoheptulopyranose 7-phosphate; Acarbose 7IV-phosphate; 5-epi-Valiolol 7-phosphate; 1-epi-Valienol 7-phosphate; 1,7-Diphospho-1-epi-valienol; NDP-1-epi-valienol 7-phosphate; dTDP-acarviose-7-phosphate; 1-epi-Valienol 1-phosphate; NDP-1-epi-valienol; Salbostatin 6'-phosphate; Validamine 7-phosphate; Validone 7-phosphate; Validoxylamine A 7'-phosphate; 2-Amino-5-epi-valiolone; 2-Aminovalienone; Cetoniacytone B; Validamycin B; Valienol 1-phosphate; GDP-valienol; Valienol 7-phosphate

[Related pathways]
Pentose phosphate pathway; Amino sugar and nucleotide sugar metabolism
